Organism: Brachypodium distachyon
Source: MapMan bin assignment (PLAZA 5.0)

NAD-dependent succinic semialdehyde dehydrogenase (1):
- LOC100839823 (succinate-semialdehyde dehydrogenase, mitochondrial)

MapMan bin: Amino acid metabolism > degradation > gamma-aminobutyrate (GABA) > succinate formation
Identifier: 4.2.2.2
Parent bin: Amino acid metabolism > degradation > gamma-aminobutyrate (GABA)
Child terms with annotated genes: Amino acid metabolism > degradation > gamma-aminobutyrate (GABA) > succinate formation > NAD-dependent succinic semialdehyde dehydrogenase (1)
